A KEGG organism pathway
Organism: Desulforamulus reducens (Prokaryotes > Bacteria > Clostridia > Desulforamulus)
Genes are placed on KEGG's reference pathway by orthology. The organism may not use every step.

[Genes]
- Dred_0235: protein translocase subunit secY/sec61 alpha [K03076]
- Dred_0201: protein translocase subunit secE/sec61 gamma [K03073]
- Dred_2986: protein translocase subunit secG [K03075]
- Dred_1669: protein-export membrane protein SecD [K03072]
- Dred_1670: protein translocase subunit secF [K03074]
- Dred_1667: protein translocase subunit yajC [K03210]
- Dred_3326: protein translocase subunit yidC [K03217]
- Dred_3078: protein translocase subunit secA [K03070; EC 7.4.2.8]
- Dred_2056: signal recognition particle subunit FFH/SRP54 (srp54) [K03106; EC 3.6.5.4]
- ffs (Dred_R0013): SRP RNA; RNA component of signal recognition particle [K01983]
- Dred_2067: signal recognition particle-docking protein FtsY [K03110]
- Dred_1112: twin-arginine translocation protein, TatA/E family subunit [K03116]
- Dred_1508: sec-independent translocation protein mttA/Hcf106 [K03116]
- Dred_1118: Sec-independent protein translocase TatC [K03118]
- Dred_2049: signal peptidase I, Serine peptidase, MEROPS family S26A [K03100; EC 3.4.21.89]
- Dred_1688: signal peptidase II, Aspartic peptidase, MEROPS family A08 [K03101; EC 3.4.23.36]

The pathway described above: Protein export - Desulforamulus reducens
KEGG pathway drm03060
Class: Genetic Information Processing > Folding, sorting and degradation
